Pathway: Cobalamin transport and metabolism - Colobus angolensis palliatus (Angola colobus)
KEGG pathway cang04980
Organism: Colobus angolensis palliatus (Angola colobus) (Eukaryotes > Animals > Mammals > Primates)
Projected from a reference pathway through KEGG orthologs, so not all of it need apply to this organism.
Class: Organismal Systems > Digestive system

Interactions and regulation (reference wiring, genes placed by orthology)
- Key: -> activation, -| inhibition, => induced expression, =| repressed expression, --- binding, -+- dissociation, ..> indirect effect, -/- lost interaction, ... state change.
- TCN1 --- Cyanocobalamin/Methylcobalamin/Cobamide coenzyme
- ZNF76/ZNF143 --- HCFC1
- ZNF76/ZNF143 is linked to THAP11 (relation type not given)
- HCFC1 => MMACHC
- MMAB -> Cob(II)alamin (binding/association)
- Cobamide coenzyme -> MMUT
- Cobamide coenzyme --- MMAA
- MMAA --- MMUT
- CBLIF --- Cyanocobalamin/Methylcobalamin/Cobamide coenzyme
- TCN2 --- Cyanocobalamin/Methylcobalamin/Cobamide coenzyme
- TCN2 --- CD320
- CD320 --- TCN2
- TCN2 -+- Cyanocobalamin/Methylcobalamin/Cobamide coenzyme
- Hydroxocobalamin/Cyanocobalamin/Methylcobalamin -> MMACHC (binding/association)
- Cob(II)alamin --- MMADHC
- Cob(II)alamin -> MMADHC (binding/association)
- MMADHC ... Cob(II)alamin
- [Methionine synthase]-cob(II)alamin -> MTRR (binding/association)

Genes
- MTR (105507306): methionine synthase isoform X1 [K00548; EC 2.1.1.13]
- MTRR (105510966): methionine synthase reductase isoform X1 [K00597; EC 1.16.1.8]
- MMAB (105507607): cob(I)yrinic acid a,c-diamide adenosyltransferase, mitochondrial [K00798; EC 2.5.1.17]
- MMUT (105524955): methylmalonyl-CoA mutase, mitochondrial [K01847; EC 5.4.99.2]
- ABCD4 (105517163): ATP-binding cassette sub-family D member 4 isoform X1 [K05678; EC 7.6.2.8]
- CD320 (105501960): CD320 antigen isoform X1 [K06734]
- MMAA (105522410): GTPase [K07588; EC 3.6.5.-]
- PRDX1 (105515377): peroxiredoxin-1 [K13279; EC 1.11.1.24]
- CBLIF (105527215): gastric intrinsic factor [K14615]
- LMBRD1 (105522514): LMBR1 domain-containing protein 1 [K14617]
- MMACHC (105514821): methylmalonic aciduria and homocystinuria type C protein [K14618; EC 1.16.1.6, 2.5.1.151]
- TCN2 (105525900): transcobalamin-2 [K14619]
- HCFC1 (105521632): host cell factor 1 isoform X1 [K14966]
- ZNF76 (105514191): zinc finger protein 143/76 [K20828]
- ZNF143 (105515733): zinc finger protein 143/76 [K20828]
- THAP11 (105504542): THAP domain-containing protein 11 [K23211]
- TCN1 (105527217): transcobalamin-1 [K25741]
- MMADHC (105512581): cobalamin trafficking protein CblD [K26006]
